Organism: Homo sapiens
Evidence: text mining, prediction, high-throughput screens or automatic expansion of pathway diagrams; not curated as such by hand

Text-mined or predicted regulation:
- RUNX1 (Runt-related transcription factor 1) regulates transcription of [this gene product] [PAZAR, DoRothEA confidence D; PMID 20019798]
- Transcription factors without a cited paper, each regulates transcription of [this gene product]: CTCF, EGR1, FOXA1, STAT1, TAL1, TFAP2C [PAZAR, DoRothEA confidence D]; GATA3 [JASPAR, PAZAR, DoRothEA confidence C]; SIX5 [ENCODE-proximal]

Intercellular roles and location: intracellular

Target: IFTAP
Identifier: Q86VG3
Protein name: Intraflagellar transport-associated protein